L-arginine degradation via ADI pathway in Lentilactobacillus hilgardii DSM 20176 = ATCC 8290

Class: Amino-acid degradation. Proteins placed by automatic annotation (unreviewed entries).

Sub-pathway: carbamoyl phosphate from L-arginine
Step 1 of 2: arginine deiminase (EC 3.5.3.6). Genes: arcA (HMPREF0519_1535, C0XJX4)
  L-arginine + H2O = L-citrulline + NH4(+) [RHEA:19597]
